Formaldehyde assimilation via RuMP pathway in Paenibacillus ferrarius

Class: One-carbon metabolism. Proteins placed by automatic annotation (unreviewed entries).

Sub-pathway: D-fructose 6-phosphate from D-ribulose 5-phosphate and formaldehyde
Step 1 of 2: 3-hexulose-6-phosphate synthase (EC 4.1.2.43). Genes: BC351_12780 (A0A1V4H6Z4)
  D-ribulose 5-phosphate + formaldehyde = D-arabino-hex-3-ulose 6-phosphate [RHEA:25201]
